Organism: Marinococcus halophilus. Proteins placed by automatic annotation (unreviewed entries).

Sub-pathway: UDP from UMP (UMPK route)
Step 1 of 1: UMP kinase (EC 2.7.4.22). Genes: smbA (MHA01_03260, A0A510Y3K7)
  UMP + ATP = UDP + ADP [RHEA:24400]

Sub-pathway: CTP from UDP
Step 2 of 2: CTP synthase (glutamine hydrolyzing) (EC 6.3.4.2). Genes: pyrG (MHA01_21740, A0A510Y7D0)
  UTP + L-glutamine + ATP + H2O = CTP + L-glutamate + ADP + phosphate + 2 H(+) [RHEA:26426]
  L-glutamine + H2O = L-glutamate + NH4(+) [RHEA:15889]
  UTP + NH4(+) + ATP = CTP + ADP + phosphate + 2 H(+) [RHEA:16597]

Pathway: CTP biosynthesis via de novo pathway (pyrimidine metabolism) in Marinococcus halophilus.
